Transport, periplasmatic in Serratia fonticola RB 25 (part 2 of 2)
Subsystem of AGORA2 Serratia fonticola RB 25, a genome-scale metabolic model of Serratia fonticola RB 25, version 2.01. It holds 387 reactions.

- ATP [cytosol] + Glycylphenylalanine [periplasm] + Water [cytosol] -> ADP [cytosol] + Glycylphenylalanine [cytosol] + proton [cytosol] + hydrogenphosphate [cytosol]. Glycyl-L-phenylalanine transport via ABC system, periplasmatic, no gene assigned.
- Glycylproline [extracellular space] <-> Glycylproline [periplasm]. Glycylproline diffusion extracellular to periplasm, no gene assigned.
- ATP [cytosol] + Glycylproline [periplasm] + Water [cytosol] -> ADP [cytosol] + Glycylproline [cytosol] + proton [cytosol] + hydrogenphosphate [cytosol]. Glycyl-L-proline transport via ABC system, periplasmatic, no gene assigned.
- Glycyl-L-tyrosine [extracellular space] <-> Glycyl-L-tyrosine [periplasm]. Glycyl-L-tyrosine diffusion extracellular to periplasm, no gene assigned.
- ATP [cytosol] + Glycyl-L-tyrosine [periplasm] + Water [cytosol] -> ADP [cytosol] + Glycyl-L-tyrosine [cytosol] + proton [cytosol] + hydrogenphosphate [cytosol]. Glycyl-L-tyrosine transport via ABC system, periplasmatic, no gene assigned.
- Glycine [extracellular space] <-> Glycine [periplasm]. Glycine diffusion extracellular to periplasm, no gene assigned.
- Glycine [periplasm] + proton [periplasm] <-> Glycine [cytosol] + proton [cytosol]. Glycine Reversible Transport via Proton Symport, periplasmatic, no gene assigned.
- Guanine [extracellular space] <-> Guanine [periplasm]. Guanine diffusion extracellular to periplasm, no gene assigned.
- Guanine [periplasm] + proton [periplasm] -> Guanine [cytosol] + proton [cytosol]. guanine transport in via proton symport, periplasmatic, no gene assigned.
- Water [extracellular space] <-> Water [periplasm]. Water diffusion extracellular to periplasm, no gene assigned.
- Water [periplasm] <-> Water [cytosol]. H2O Transport via Diffusion, periplasmatic, no gene assigned.
- Hexadecanoate (n-C16:0) [extracellular space] <-> Hexadecanoate (n-C16:0) [periplasm]. Hexadecanoate (n-C16:0) diffusion extracellular to periplasm, no gene assigned.
- proton [periplasm] + Hexadecanoate (n-C16:0) [periplasm] -> proton [cytosol] + Hexadecanoate (n-C16:0) [cytosol]. Hexadecanoate transport via proton symport, periplasmatic, no gene assigned.
- hexanesulfonate [extracellular space] <-> hexanesulfonate [periplasm]. hexanesulfonate diffusion extracellular to periplasm, no gene assigned.
- ATP [cytosol] + Water [cytosol] + hexanesulfonate [periplasm] -> ADP [cytosol] + proton [cytosol] + hexanesulfonate [cytosol] + hydrogenphosphate [cytosol]. hexanesulfonate transport via ABC system, periplasmatic, no gene assigned.
- ATP [cytosol] + Water [cytosol] + Hg2+ [cytosol] -> ADP [cytosol] + proton [cytosol] + Hg2+ [periplasm] + hydrogenphosphate [cytosol]. Mercury (Hg+2) ABC transporter, periplasmatic, no gene assigned.
- Hg2+ [extracellular space] <-> Hg2+ [periplasm]. Hg2+ diffusion extracellular to periplasm, no gene assigned.
- L-histidine [extracellular space] <-> L-histidine [periplasm]. L-histidine diffusion extracellular to periplasm, no gene assigned.
- ATP [cytosol] + Water [cytosol] + L-histidine [periplasm] -> ADP [cytosol] + proton [cytosol] + L-histidine [cytosol] + hydrogenphosphate [cytosol]. L-histidine transport via ABC system, periplasmatic (EC 3.6.3.21), no gene assigned.
- Hypoxanthine [extracellular space] <-> Hypoxanthine [periplasm]. Hypoxanthine diffusion extracellular to periplasm, no gene assigned.
- Hypoxanthine [periplasm] -> Hypoxanthine [cytosol]. Hypoxanthine transport irreversible, periplasmatic, no gene assigned.
- proton [extracellular space] <-> proton [periplasm]. proton diffusion extracellular to periplasm, no gene assigned.
- L-isoleucine [extracellular space] <-> L-isoleucine [periplasm]. L-isoleucine diffusion extracellular to periplasm, no gene assigned.
- ATP [cytosol] + Water [cytosol] + L-isoleucine [periplasm] -> ADP [cytosol] + proton [cytosol] + L-isoleucine [cytosol] + hydrogenphosphate [cytosol]. L-isoleucine transport via ABC system, periplasmatic, no gene assigned.
- proton [periplasm] + L-isoleucine [periplasm] <-> proton [cytosol] + L-isoleucine [cytosol]. L-isoleucine reversible transport via proton symport, periplasmatic, no gene assigned.
- Inosine [extracellular space] <-> Inosine [periplasm]. Inosine diffusion extracellular to periplasm, no gene assigned.
- proton [periplasm] + Inosine [periplasm] <-> proton [cytosol] + Inosine [cytosol]. Inosine Transport in via Proton Symport, Reversible, periplasmatic, no gene assigned.
- Isethionic acid [extracellular space] <-> Isethionic acid [periplasm]. Isethionic acid diffusion extracellular to periplasm, no gene assigned.
- ATP [cytosol] + Water [cytosol] + Isethionic acid [periplasm] -> ADP [cytosol] + proton [cytosol] + Isethionic acid [cytosol] + hydrogenphosphate [cytosol]. isethionate transport via ABC system, periplasmatic, no gene assigned.
- D-lactate [extracellular space] <-> D-lactate [periplasm]. D-lactate diffusion extracellular to periplasm, no gene assigned.
- proton [periplasm] + D-lactate [periplasm] <-> proton [cytosol] + D-lactate [cytosol]. D-Lactate Transport via Proton Symport, periplasmatic, no gene assigned.
- proton [cytosol] + D-lactate [periplasm] + L-malate [cytosol] + Sodium [periplasm] <-> proton [periplasm] + D-lactate [cytosol] + L-malate [periplasm] + Sodium [cytosol]. Na+ lactate / malate H+ antiporter, periplasmatic, no gene assigned.
- 2 proton [periplasm] + L-lactate [cytosol] + L-malate [periplasm] + Sodium [cytosol] <-> 2 proton [cytosol] + L-lactate [periplasm] + L-malate [cytosol] + Sodium [periplasm]. malate-H+/na1[c]-lactate antiporter, periplasmatic, no gene assigned.
- L-lactate [extracellular space] <-> L-lactate [periplasm]. L-lactate diffusion extracellular to periplasm, no gene assigned.
- proton [periplasm] + L-lactate [periplasm] -> proton [cytosol] + L-lactate [cytosol]. L-lactate reversible transport via proton symport irreversible, periplasmatic, no gene assigned.
- L-malate [periplasm] + Sodium [periplasm] <-> L-malate [cytosol] + Sodium [cytosol]. na1[c]/malate symporter, periplasmatic, no gene assigned.
- L-malate [extracellular space] <-> L-malate [periplasm]. (S)-malate(2-) diffusion extracellular to periplasm, no gene assigned.
- proton [periplasm] + L-malate [periplasm] -> proton [cytosol] + L-malate [cytosol]. L malate transport in via proton symport, periplasmatic, no gene assigned.
- L-cysteate(1-) [extracellular space] <-> L-cysteate(1-) [periplasm]. L-cysteate(1-) diffusion extracellular to periplasm, no gene assigned.
- L-cysteate(1-) [periplasm] + ATP [cytosol] + Water [cytosol] -> L-cysteate(1-) [cytosol] + ADP [cytosol] + proton [cytosol] + hydrogenphosphate [cytosol]. L-cysteate transport via ABC system, periplasmatic, no gene assigned.
- L-leucine [extracellular space] <-> L-leucine [periplasm]. L-leucine diffusion extracellular to periplasm, no gene assigned.
- ATP [cytosol] + Water [cytosol] + L-leucine [periplasm] -> ADP [cytosol] + proton [cytosol] + L-leucine [cytosol] + hydrogenphosphate [cytosol]. L-leucine transport via ABC system, periplasmatic, no gene assigned.
- proton [periplasm] + L-leucine [periplasm] <-> proton [cytosol] + L-leucine [cytosol]. L-leucine reversible transport via proton symport, periplasmatic, no gene assigned.
- L-lysine [extracellular space] <-> L-lysine [periplasm]. L-lysine diffusion extracellular to periplasm, no gene assigned.
- ATP [cytosol] + Water [cytosol] + L-lysine [periplasm] -> ADP [cytosol] + proton [cytosol] + L-lysine [cytosol] + hydrogenphosphate [cytosol]. L-lysine transport via ABC system, periplasmatic (EC 3.6.3.21), no gene assigned.
- proton [periplasm] + L-lysine [periplasm] <-> proton [cytosol] + L-lysine [cytosol]. L-lysine reversible transport via proton symport, periplasmatic, no gene assigned.
- proton [periplasm] + L-lysine [cytosol] -> proton [cytosol] + L-lysine [periplasm]. L-lysine transport out via proton antiport (cytoplasm to extracellular), periplasmatic, no gene assigned.
- Maltohexaose [extracellular space] <-> Maltohexaose [periplasm]. Maltohexaose diffusion extracellular to periplasm, no gene assigned.
- ATP [cytosol] + Water [cytosol] + Maltohexaose [periplasm] -> ADP [cytosol] + proton [cytosol] + Maltohexaose [cytosol] + hydrogenphosphate [cytosol]. maltohexaose transport via ABC system, periplasmatic, no gene assigned.
- maltotriose [extracellular space] <-> maltotriose [periplasm]. maltotriose diffusion extracellular to periplasm, no gene assigned.
- ATP [cytosol] + Water [cytosol] + maltotriose [periplasm] -> ADP [cytosol] + proton [cytosol] + maltotriose [cytosol] + hydrogenphosphate [cytosol]. Maltotriose transport via ABC system, periplasmatic (EC 3.6.3), no gene assigned.
- Maltose [extracellular space] <-> Maltose [periplasm]. Maltose diffusion extracellular to periplasm, no gene assigned.
- ATP [cytosol] + Water [cytosol] + Maltose [periplasm] -> ADP [cytosol] + proton [cytosol] + Maltose [cytosol] + hydrogenphosphate [cytosol]. maltose transport via ABC system, periplasmatic (EC 3.6.3.19), no gene assigned.
- Maltose [periplasm] + Phosphoenolpyruvate [cytosol] -> Maltose 6-phosphate [cytosol] + Pyruvate [cytosol]. maltose transport via PEP:Pyr PTS, periplasmatic, no gene assigned.
- D-Mannose [extracellular space] <-> D-Mannose [periplasm]. D-Mannose diffusion extracellular to periplasm, no gene assigned.
- ATP [cytosol] + Water [cytosol] + D-Mannose [periplasm] -> ADP [cytosol] + proton [cytosol] + D-Mannose [cytosol] + hydrogenphosphate [cytosol]. mannose transport via ABC transporter, periplasmatic, no gene assigned.
- D-Mannose [periplasm] + Phosphoenolpyruvate [cytosol] -> D-Mannose 6-phosphate [cytosol] + Pyruvate [cytosol]. D-mannose transport via PEP:Pyr PTS, periplasmatic, no gene assigned.
- Melibiose [extracellular space] <-> Melibiose [periplasm]. Melibiose diffusion extracellular to periplasm, no gene assigned.
- ATP [cytosol] + Water [cytosol] + Melibiose [periplasm] -> ADP [cytosol] + proton [cytosol] + Melibiose [cytosol] + hydrogenphosphate [cytosol]. melibiose transport via ABC system (import), periplasmatic, no gene assigned.
- proton [periplasm] + Melibiose [periplasm] <-> proton [cytosol] + Melibiose [cytosol]. Melibiose transport in via symport, reversible, periplasmatic, no gene assigned.
- L-methionyl-L-alanine [extracellular space] <-> L-methionyl-L-alanine [periplasm]. L-methionyl-L-alanine diffusion extracellular to periplasm, no gene assigned.
- ATP [cytosol] + Water [cytosol] + L-methionyl-L-alanine [periplasm] -> ADP [cytosol] + proton [cytosol] + L-methionyl-L-alanine [cytosol] + hydrogenphosphate [cytosol]. L-methionyl-L-alanine transport via ABC system, periplasmatic, no gene assigned.
- L-methionine-R-sulfoxide [extracellular space] <-> L-methionine-R-sulfoxide [periplasm]. L-methionine-R-sulfoxide diffusion extracellular to periplasm, no gene assigned.
- ATP [cytosol] + Water [cytosol] + L-methionine-R-sulfoxide [periplasm] -> ADP [cytosol] + proton [cytosol] + L-methionine-R-sulfoxide [cytosol] + hydrogenphosphate [cytosol]. L-methionine R-oxide transport via ABC system, periplasmatic, no gene assigned.
- L-Methionine Sulfoxide [extracellular space] <-> L-Methionine Sulfoxide [periplasm]. L-Methionine Sulfoxide diffusion extracellular to periplasm, no gene assigned.
- ATP [cytosol] + Water [cytosol] + L-Methionine Sulfoxide [periplasm] -> ADP [cytosol] + proton [cytosol] + L-Methionine Sulfoxide [cytosol] + hydrogenphosphate [cytosol]. L-methionine S-oxide transport via ABC system, periplasmatic, no gene assigned.
- D-Methionine [extracellular space] <-> D-Methionine [periplasm]. D-Methionine diffusion extracellular to periplasm, no gene assigned.
- ATP [cytosol] + Water [cytosol] + D-Methionine [periplasm] -> ADP [cytosol] + proton [cytosol] + D-Methionine [cytosol] + hydrogenphosphate [cytosol]. D-methionine transport via ABC system, periplasmatic, no gene assigned.
- L-methionine [extracellular space] <-> L-methionine [periplasm]. L-methionine diffusion extracellular to periplasm, no gene assigned.
- ATP [cytosol] + Water [cytosol] + L-methionine [periplasm] -> ADP [cytosol] + proton [cytosol] + L-methionine [cytosol] + hydrogenphosphate [cytosol]. L-methionine transport via ABC system, periplasmatic, no gene assigned.
- magnesium [extracellular space] <-> magnesium [periplasm]. magnesium diffusion extracellular to periplasm, no gene assigned.
- ATP [cytosol] + Water [cytosol] + magnesium [periplasm] -> ADP [cytosol] + proton [cytosol] + magnesium [cytosol] + hydrogenphosphate [cytosol]. magnesium transport via ABC system, periplasmatic, no gene assigned.
- magnesium [cytosol] <-> magnesium [periplasm]. magnesium transport in/out via permease (no H+), periplasmatic, no gene assigned.
- Mn2+ [extracellular space] <-> Mn2+ [periplasm]. Mn2+ diffusion extracellular to periplasm, no gene assigned.
- ATP [cytosol] + Water [cytosol] + Mn2+ [periplasm] -> ADP [cytosol] + proton [cytosol] + Mn2+ [cytosol] + hydrogenphosphate [cytosol]. manganese transport via ABC system, periplasmatic, no gene assigned.
- proton [periplasm] + Mn2+ [periplasm] -> proton [cytosol] + Mn2+ [cytosol]. manganese transport in via proton symport, periplasmatic, no gene assigned.
- D-Mannitol [extracellular space] <-> D-Mannitol [periplasm]. D-Mannitol diffusion extracellular to periplasm, no gene assigned.
- D-Mannitol [periplasm] + Phosphoenolpyruvate [cytosol] -> D-Mannitol 1-phosphate [cytosol] + Pyruvate [cytosol]. mannitol transport via PEP:Pyr PTS, periplasmatic, no gene assigned.
- 3-(n-Morpholino)Propanesulfonic Acid [extracellular space] <-> 3-(n-Morpholino)Propanesulfonic Acid [periplasm]. 3-(n-Morpholino)Propanesulfonic Acid diffusion extracellular to periplasm, no gene assigned.
- ATP [cytosol] + Water [cytosol] + 3-(n-Morpholino)Propanesulfonic Acid [periplasm] -> ADP [cytosol] + proton [cytosol] + 3-(n-Morpholino)Propanesulfonic Acid [cytosol] + hydrogenphosphate [cytosol]. MOPS transport via ABC system, periplasmatic, no gene assigned.
- methanesulfonate [extracellular space] <-> methanesulfonate [periplasm]. methanesulfonate diffusion extracellular to periplasm, no gene assigned.
- ATP [cytosol] + Water [cytosol] + methanesulfonate [periplasm] -> ADP [cytosol] + proton [cytosol] + methanesulfonate [cytosol] + hydrogenphosphate [cytosol]. methanesulfonate transport via ABC system (periplasm), periplasmatic, no gene assigned.
- Sodium [extracellular space] <-> Sodium [periplasm]. Sodium diffusion extracellular to periplasm, no gene assigned.
- Nicotinate [extracellular space] <-> Nicotinate [periplasm]. Nicotinate diffusion extracellular to periplasm, no gene assigned.
- proton [periplasm] + Sodium [cytosol] -> proton [cytosol] + Sodium [periplasm]. sodium transport out via proton antiport, periplasmatic, no gene assigned.
- Nicotinamide [extracellular space] <-> Nicotinamide [periplasm]. Nicotinamide diffusion extracellular to periplasm, no gene assigned.
- Ammonium [periplasm] <-> Ammonium [cytosol]. Transport of Ammonium ion, periplasmatic, no gene assigned.
- Ammonium [extracellular space] <-> Ammonium [periplasm]. Ammonium diffusion extracellular to periplasm, no gene assigned.
- NMN [extracellular space] <-> NMN [periplasm]. NMN diffusion extracellular to periplasm, no gene assigned.
- NMN [periplasm] -> NMN [cytosol]. NMN permease, periplasmatic, no gene assigned.
- Nitrite [extracellular space] <-> Nitrite [periplasm]. Nitrite diffusion extracellular to periplasm, no gene assigned.
- proton [periplasm] + Nitrite [periplasm] -> proton [cytosol] + Nitrite [cytosol]. nitrite transport in via proton symport, irreversible, periplasmatic, no gene assigned.
- Nitrate [extracellular space] <-> Nitrate [periplasm]. Nitrate diffusion extracellular to periplasm, no gene assigned.
- proton [periplasm] + Nitrate [periplasm] -> proton [cytosol] + Nitrate [cytosol]. nitrate transport in via proton symport, periplasmatic, no gene assigned.
- O2 [extracellular space] <-> O2 [periplasm]. O2 diffusion extracellular to periplasm, no gene assigned.
- O2 [periplasm] <-> O2 [cytosol]. O2 Transport (Diffusion), periplasmatic, no gene assigned.
- octadecanoate (n-C18:0) [extracellular space] <-> octadecanoate (n-C18:0) [periplasm]. octadecanoate (n-C18:0) diffusion extracellular to periplasm, no gene assigned.
- proton [periplasm] + octadecanoate (n-C18:0) [periplasm] -> proton [cytosol] + octadecanoate (n-C18:0) [cytosol]. Octadecanoate transport via proton symport, periplasmatic, no gene assigned.
- oxalate(2-) [cytosol] -> oxalate(2-) [periplasm]. Oxalate secretion by diffusion, periplasmatic, no gene assigned.
- oxalate(2-) [extracellular space] <-> oxalate(2-) [periplasm]. oxalate(2-) diffusion extracellular to periplasm, no gene assigned.
- Lead [extracellular space] <-> Lead [periplasm]. Lead diffusion extracellular to periplasm, no gene assigned.
- ATP [cytosol] + Water [cytosol] + Lead [cytosol] -> ADP [cytosol] + proton [cytosol] + Lead [periplasm] + hydrogenphosphate [cytosol]. Lead (Pb+2) ABC transporter, periplasmatic, no gene assigned.
- L-phenylalanine [extracellular space] <-> L-phenylalanine [periplasm]. L-phenylalanine diffusion extracellular to periplasm, no gene assigned.
- proton [periplasm] + L-phenylalanine [periplasm] <-> proton [cytosol] + L-phenylalanine [cytosol]. L-phenylalanine reversible transport via proton symport, periplasmatic, no gene assigned.
- ATP [cytosol] + Water [cytosol] + hydrogenphosphate [periplasm] -> ADP [cytosol] + proton [cytosol] + 2 hydrogenphosphate [cytosol]. phosphate transport via ABC system, periplasmatic, no gene assigned.
- proton [periplasm] + hydrogenphosphate [periplasm] <-> proton [cytosol] + hydrogenphosphate [cytosol]. Transport of Orthophosphate, periplasmatic, no gene assigned.
- hydrogenphosphate [extracellular space] <-> hydrogenphosphate [periplasm]. hydrogenphosphate diffusion extracellular to periplasm, no gene assigned.
- (R)-Pantothenate [extracellular space] <-> (R)-Pantothenate [periplasm]. (R)-Pantothenate diffusion extracellular to periplasm, no gene assigned.
- Sodium [periplasm] + (R)-Pantothenate [periplasm] -> Sodium [cytosol] + (R)-Pantothenate [cytosol]. Pantothenate sodium symporter, periplasmatic, no gene assigned.
- Propionate [extracellular space] <-> Propionate [periplasm]. propionate diffusion extracellular to periplasm, no gene assigned.
- proton [periplasm] + Propionate [periplasm] -> proton [cytosol] + Propionate [cytosol]. propionate transport in via proton symport irreversible, periplasmatic, no gene assigned.
- proton [cytosol] + Propionate [cytosol] <-> proton [periplasm] + Propionate [periplasm]. Propionate transport via proton symport reversible, periplasmatic, no gene assigned.
- Diphosphate [cytosol] -> Diphosphate [periplasm]. Diphosphate exporter, periplasmatic, no gene assigned.
- Diphosphate [extracellular space] <-> Diphosphate [periplasm]. Diphosphate diffusion extracellular to periplasm, no gene assigned.
- Phenylpropanoate [extracellular space] <-> Phenylpropanoate [periplasm]. Phenylpropanoate diffusion extracellular to periplasm, no gene assigned.
- proton [periplasm] + Phenylpropanoate [periplasm] <-> proton [cytosol] + Phenylpropanoate [cytosol]. 3-phenylpropionate transport via proton symport, reversible, periplasmatic, no gene assigned.
- L-proline [extracellular space] <-> L-proline [periplasm]. L-proline diffusion extracellular to periplasm, no gene assigned.
- L-proline [periplasm] <-> L-proline [cytosol]. Transport of Proline via Pat4, periplasmatic, no gene assigned.
- proton [periplasm] + L-proline [periplasm] -> proton [cytosol] + L-proline [cytosol]. L proline transport in via proton symport, periplasmatic, no gene assigned.
- Sodium [periplasm] + L-proline [periplasm] -> Sodium [cytosol] + L-proline [cytosol]. Na+/Proline-L Symporter, periplasmatic, no gene assigned.
- Putrescine [extracellular space] <-> Putrescine [periplasm]. Putrescine diffusion extracellular to periplasm, no gene assigned.
- ATP [cytosol] + Water [cytosol] + Putrescine [periplasm] -> ADP [cytosol] + proton [cytosol] + hydrogenphosphate [cytosol] + Putrescine [cytosol]. Putrescine-ABC transport, periplasmatic (EC 3.6.3.31), no gene assigned.
- Pyridoxamine [extracellular space] <-> Pyridoxamine [periplasm]. Pyridoxamine diffusion extracellular to periplasm, no gene assigned.
- ATP [cytosol] + Water [cytosol] + Pyridoxamine [periplasm] -> ADP [cytosol] + proton [cytosol] + hydrogenphosphate [cytosol] + Pyridoxamine [cytosol]. Pyridoxamine transport via ECF transporter, periplasmatic, no gene assigned.
- Pyridoxine [extracellular space] <-> Pyridoxine [periplasm]. Pyridoxine diffusion extracellular to periplasm, no gene assigned.
- ATP [cytosol] + Water [cytosol] + Pyridoxine [periplasm] -> ADP [cytosol] + proton [cytosol] + hydrogenphosphate [cytosol] + Pyridoxine [cytosol]. Pyridoxine transport via ECF transporter, periplasmatic, no gene assigned.
- Pyridoxal [extracellular space] <-> Pyridoxal [periplasm]. Pyridoxal diffusion extracellular to periplasm, no gene assigned.
- ATP [cytosol] + Water [cytosol] + Pyridoxal [periplasm] -> ADP [cytosol] + proton [cytosol] + hydrogenphosphate [cytosol] + Pyridoxal [cytosol]. Pyridoxal transport via ECF transporter, periplasmatic, no gene assigned.
- Raffinose [extracellular space] <-> Raffinose [periplasm]. Raffinose diffusion extracellular to periplasm, no gene assigned.
- ATP [cytosol] + Water [cytosol] + Raffinose [periplasm] -> ADP [cytosol] + proton [cytosol] + hydrogenphosphate [cytosol] + Raffinose [cytosol]. raffinose transport via ABC system (import), periplasmatic, no gene assigned.
- D-ribose [extracellular space] <-> D-ribose [periplasm]. D-ribose diffusion extracellular to periplasm, no gene assigned.
- ATP [cytosol] + Water [cytosol] + D-ribose [periplasm] -> ADP [cytosol] + proton [cytosol] + hydrogenphosphate [cytosol] + D-ribose [cytosol]. D-ribose transport via ABC system, periplasmatic (EC 3.6.3.17), no gene assigned.
- ATP [cytosol] + Water [cytosol] + D-ribose [cytosol] -> ADP [cytosol] + proton [cytosol] + hydrogenphosphate [cytosol] + D-ribose [periplasm]. D-ribose transport out via ABC system, periplasmatic, no gene assigned.
- L-Rhamnose [extracellular space] <-> L-Rhamnose [periplasm]. L-Rhamnose diffusion extracellular to periplasm, no gene assigned.
- proton [periplasm] + L-Rhamnose [periplasm] <-> proton [cytosol] + L-Rhamnose [cytosol]. L-rhamnose transport via proton symport, periplasmatic, no gene assigned.
- Salicin [extracellular space] <-> Salicin [periplasm]. Salicin diffusion extracellular to periplasm, no gene assigned.
- Phosphoenolpyruvate [cytosol] + Salicin [periplasm] -> Pyruvate [cytosol] + Salicin 6-phosphate [cytosol]. salicin transport via PEP:Pyr PTS, periplasmatic, no gene assigned.
- D-glucitol [extracellular space] <-> D-glucitol [periplasm]. D-glucitol diffusion extracellular to periplasm, no gene assigned.
- Phosphoenolpyruvate [cytosol] + D-glucitol [periplasm] -> Pyruvate [cytosol] + D-Sorbitol 6-phosphate [cytosol]. D sorbitol transport via PEPPyr PTS, periplasmatic, no gene assigned.
- proton [periplasm] + D-glucitol [periplasm] <-> proton [cytosol] + D-glucitol [cytosol]. D sorbitol transport in via proton symport, periplasmatic, no gene assigned.
- D-serine [extracellular space] <-> D-serine [periplasm]. D-serine diffusion extracellular to periplasm, no gene assigned.
- proton [periplasm] + D-serine [periplasm] <-> proton [cytosol] + D-serine [cytosol]. d_Serine transport via proton symport, periplasmatic, no gene assigned.
- L-serine [extracellular space] <-> L-serine [periplasm]. L-serine diffusion extracellular to periplasm, no gene assigned.
- proton [periplasm] + L-serine [periplasm] <-> proton [cytosol] + L-serine [cytosol]. L-serine reversible transport via proton symport, periplasmatic, no gene assigned.
- sulfate [extracellular space] <-> sulfate [periplasm]. sulfate diffusion extracellular to periplasm, no gene assigned.
- proton [periplasm] + sulfate [periplasm] <-> proton [cytosol] + sulfate [cytosol]. sulfate transport in via proton symport, periplasmatic, no gene assigned.
- ATP [cytosol] + Water [cytosol] + sulfate [periplasm] -> ADP [cytosol] + proton [cytosol] + hydrogenphosphate [cytosol] + sulfate [cytosol]. sulfate transport via ABC system, periplasmatic (EC 3.6.3.25), no gene assigned.
- Spermidine [extracellular space] <-> Spermidine [periplasm]. Spermidine diffusion extracellular to periplasm, no gene assigned.
- ATP [cytosol] + Water [cytosol] + Spermidine [periplasm] -> ADP [cytosol] + proton [cytosol] + hydrogenphosphate [cytosol] + Spermidine [cytosol]. spermidine transport via ABC system, periplasmatic (EC 3.6.3.31), no gene assigned.
- proton [cytosol] + Serotonin [cytosol] -> proton [periplasm] + Serotonin [periplasm]. Dopamine transport out via proton symport, periplasmatic, no gene assigned.
- Serotonin [extracellular space] <-> Serotonin [periplasm]. serotonin(1+) diffusion extracellular to periplasm, no gene assigned.
- Succinate [extracellular space] <-> Succinate [periplasm]. Succinate diffusion extracellular to periplasm, no gene assigned.
- 3 proton [periplasm] + Succinate [periplasm] -> 3 proton [cytosol] + Succinate [cytosol]. Succintate transport via proton symport (3 H), periplasmatic, no gene assigned.
- proton [periplasm] + Succinate [periplasm] <-> proton [cytosol] + Succinate [cytosol]. succinate transport via proton symport, periplasmatic, no gene assigned.
- Sucrose [extracellular space] <-> Sucrose [periplasm]. Sucrose diffusion extracellular to periplasm, no gene assigned.
- Phosphoenolpyruvate [cytosol] + Sucrose [periplasm] -> Pyruvate [cytosol] + Sucrose 6-phosphate [cytosol]. sucrose transport via PEP:Pyr PTS, periplasmatic, no gene assigned.
- sulfoacetate [extracellular space] <-> sulfoacetate [periplasm]. sulfoacetate diffusion extracellular to periplasm, no gene assigned.
- ATP [cytosol] + Water [cytosol] + sulfoacetate [periplasm] -> ADP [cytosol] + proton [cytosol] + hydrogenphosphate [cytosol] + sulfoacetate [cytosol]. sulfoacetate transport via ABC system, periplasmatic, no gene assigned.
- D-tagatose [extracellular space] <-> D-tagatose [periplasm]. D-tagatose diffusion extracellular to periplasm, no gene assigned.
- ATP [cytosol] + Water [cytosol] + D-tagatose [periplasm] -> ADP [cytosol] + proton [cytosol] + hydrogenphosphate [cytosol] + D-tagatose [cytosol]. D-Tagatose transport via ABC system, periplasmatic, no gene assigned.
- Taurine [extracellular space] <-> Taurine [periplasm]. Taurine diffusion extracellular to periplasm, no gene assigned.
- ATP [cytosol] + Water [cytosol] + Taurine [periplasm] -> ADP [cytosol] + proton [cytosol] + hydrogenphosphate [cytosol] + Taurine [cytosol]. taurine transport via ABC system, periplasmatic (EC 3.6.3.36), no gene assigned.
- Thiamin [extracellular space] <-> Thiamin [periplasm]. Thiamin diffusion extracellular to periplasm, no gene assigned.
- ATP [cytosol] + Water [cytosol] + Thiamin [periplasm] -> ADP [cytosol] + proton [cytosol] + hydrogenphosphate [cytosol] + Thiamin [cytosol]. thiamine transport via ABC system, periplasmatic, no gene assigned.
- proton [cytosol] + Thiamin [periplasm] <-> proton [periplasm] + Thiamin [cytosol]. Thiamine Transport in via Proton Antiport, periplasmatic, no gene assigned.
- Thymidine [extracellular space] <-> Thymidine [periplasm]. Thymidine diffusion extracellular to periplasm, no gene assigned.
- proton [periplasm] + Thymidine [periplasm] <-> proton [cytosol] + Thymidine [cytosol]. Thymidine Transport in via Proton Symport Reversible, periplasmatic, no gene assigned.
- trimethylamine [extracellular space] <-> trimethylamine [periplasm]. trimethylamine diffusion extracellular to periplasm, no gene assigned.
- proton [periplasm] + trimethylamine [periplasm] <-> proton [cytosol] + trimethylamine [cytosol]. Trimethylamine transport via proton symport, reversible, periplasmatic, no gene assigned.
- Trehalose [extracellular space] <-> Trehalose [periplasm]. Trehalose diffusion extracellular to periplasm, no gene assigned.
- Phosphoenolpyruvate [cytosol] + Trehalose [periplasm] -> Pyruvate [cytosol] + alpha,alpha-Trehalose 6-phosphate [cytosol]. trehalose transport via PEP:Pyr PTS, periplasmatic (EC 2.7.1.69), no gene assigned.
- L-tryptophan [extracellular space] <-> L-tryptophan [periplasm]. L-tryptophan diffusion extracellular to periplasm, no gene assigned.
- proton [periplasm] + L-tryptophan [periplasm] <-> proton [cytosol] + L-tryptophan [cytosol]. L-tryptophan reversible transport via proton symport, periplasmatic, no gene assigned.
- proton [cytosol] + Tryptamine [cytosol] -> proton [periplasm] + Tryptamine [periplasm]. Tryptamine transport out via proton symport, periplasmatic, no gene assigned.
- Tryptamine [extracellular space] <-> Tryptamine [periplasm]. Tryptamine diffusion extracellular to periplasm, no gene assigned.
- thiosulfate(2-) [extracellular space] <-> thiosulfate(2-) [periplasm]. thiosulfate(2-) diffusion extracellular to periplasm, no gene assigned.
- ATP [cytosol] + Water [cytosol] + thiosulfate(2-) [periplasm] -> ADP [cytosol] + proton [cytosol] + hydrogenphosphate [cytosol] + thiosulfate(2-) [cytosol]. thiosulfate transport via ABC system, periplasmatic (EC 3.6.3.25), no gene assigned.
- tetradecanoate (n-C14:0) [extracellular space] <-> tetradecanoate (n-C14:0) [periplasm]. tetradecanoate (n-C14:0) diffusion extracellular to periplasm, no gene assigned.
- proton [periplasm] + tetradecanoate (n-C14:0) [periplasm] -> proton [cytosol] + tetradecanoate (n-C14:0) [cytosol]. Tetradecanoate transport via proton symport, periplasmatic, no gene assigned.
- L-tyrosine [extracellular space] <-> L-tyrosine [periplasm]. L-tyrosine diffusion extracellular to periplasm, no gene assigned.
- proton [periplasm] + L-tyrosine [periplasm] <-> proton [cytosol] + L-tyrosine [cytosol]. L-tyrosine reversible transport via proton symport, periplasmatic, no gene assigned.
- uracil [extracellular space] <-> uracil [periplasm]. uracil diffusion extracellular to periplasm, no gene assigned.
- proton [periplasm] + uracil [periplasm] -> proton [cytosol] + uracil [cytosol]. uracil transport in via proton symport, periplasmatic, no gene assigned.
- Uridine [extracellular space] <-> Uridine [periplasm]. Uridine diffusion extracellular to periplasm, no gene assigned.
- proton [periplasm] + Uridine [periplasm] <-> proton [cytosol] + Uridine [cytosol]. Uridine Transport in via Proton Symport Reversible, periplasmatic, no gene assigned.
- L-valine [extracellular space] <-> L-valine [periplasm]. L-valine diffusion extracellular to periplasm, no gene assigned.
- ATP [cytosol] + Water [cytosol] + L-valine [periplasm] -> ADP [cytosol] + proton [cytosol] + hydrogenphosphate [cytosol] + L-valine [cytosol]. L-valine transport via ABC system, periplasmatic, no gene assigned.
- proton [periplasm] + L-valine [periplasm] <-> proton [cytosol] + L-valine [cytosol]. L-valine reversible transport via proton symport, periplasmatic, no gene assigned.
- Xanthine [extracellular space] <-> Xanthine [periplasm]. Xanthine diffusion extracellular to periplasm, no gene assigned.
- proton [periplasm] + Xanthine [periplasm] -> proton [cytosol] + Xanthine [cytosol]. xanthine transport in via proton symport, periplasmatic, no gene assigned.
- xanthosine [extracellular space] <-> xanthosine [periplasm]. xanthosine diffusion extracellular to periplasm, no gene assigned.
- proton [periplasm] + xanthosine [periplasm] <-> proton [cytosol] + xanthosine [cytosol]. Xanthosine transport via proton symport (periplasm), periplasmatic, no gene assigned.
- aldehydo-D-xylose [extracellular space] <-> aldehydo-D-xylose [periplasm]. aldehydo-D-xylose diffusion extracellular to periplasm, no gene assigned.
- ATP [cytosol] + Water [cytosol] + aldehydo-D-xylose [periplasm] -> ADP [cytosol] + proton [cytosol] + hydrogenphosphate [cytosol] + aldehydo-D-xylose [cytosol]. D-xylose transport via ABC system, periplasmatic, no gene assigned.
- aldehydo-D-xylose [periplasm] <-> aldehydo-D-xylose [cytosol]. D-Xylose Reversible Transport, periplasmatic, no gene assigned.